Fc gamma R-mediated phagocytosis - Heterocephalus glaber (naked mole-rat)
KEGG pathway hgl04666
Organism: Heterocephalus glaber (naked mole-rat) (Eukaryotes > Animals > Mammals > Rodents)
Projected from a reference pathway through KEGG orthologs, so not all of it need apply to this organism.
Class: Organismal Systems > Immune system

Phagocytosis plays an essential role in host-defense mechanisms through the uptake and destruction of infectious pathogens. Specialized cell types including macrophages, neutrophils, and monocytes take part in this process in higher organisms. After opsonization with antibodies (IgG), foreign extracellular materials are recognized by Fc gamma receptors. Cross-linking of Fc gamma receptors initiates a variety of signals mediated by tyrosine phosphorylation of multiple proteins, which lead through the actin cytoskeleton rearrangements and membrane remodeling to the formation of phagosomes. Nascent phagosomes undergo a process of maturation that involves fusion with lysosomes. The acquisition of lysosomal proteases and release of reactive oxygen species are crucial for digestion of engulfed materials in phagosomes.

Interactions and regulation (reference wiring, genes placed by orthology):
Ptprc activates Hck/Lyn by dephosphorylation.
Hck/Lyn activates Fcgr1a, Fcgr2a, LOC101701607 and Gab2 by phosphorylation.
Gab2 binds Pik3ca group (Pik3ca, Pik3cd, Pik3cb, Pik3r1, Pik3r3, Pik3r2).
Pik3ca group activates Plcg1/Plcg2 by binding.
Pik3ca group indirectly activates the complex of Dnm2 + Amph/Bin1.
Pik3ca group activates Phosphatidylinositol-3,4,5-trisphosphate.
Phosphatidylinositol-3,4,5-trisphosphate binds Plcg1/Plcg2.
Phosphatidylinositol-3,4,5-trisphosphate activates Pld1/Pld2 and Akt1/Akt3/Akt2.
Phosphatidylinositol-3,4,5-trisphosphate indirectly activates Myo10.
Akt1/Akt3/Akt2 activates Rps6kb2/Rps6kb1.
Plcg1/Plcg2 activates D-myo-Inositol 1,4,5-trisphosphate and Diacylglycerol.
Diacylglycerol activates Prkcd/Prkce.
Prkcd/Prkce inhibits Marcks/Marcksl1 by phosphorylation.
Prkcd/Prkce activates Raf1 and Pla2g6.
Raf1 activates Map2k1 by phosphorylation.
Map2k1 activates Mapk3/Mapk1 by phosphorylation.
Mapk3/Mapk1 activates Jmjd7 group (Jmjd7, Pla2g4a, Pla2g4e, Pla2g4f, Pla2g4c, Pla2g4d).
Jmjd7 group activates Arachidonate.
Pla2g6 activates Arachidonate.
Pld1/Pld2 activates Sphk1/Sphk2.
Pld1/Pld2 activates Phosphatidate.
Phosphatidate activates Pip5k1c/Pip5k1a/Pip5k1b and Plpp3/Plpp1/Plpp2.
Plpp3/Plpp1/Plpp2 activates Diacylglycerol.
Pip5k1c/Pip5k1a/Pip5k1b activates 1-Phosphatidyl-D-myo-inositol 4,5-bisphosphate.
1-Phosphatidyl-D-myo-inositol 4,5-bisphosphate binds Gsn/Scin (indirect effect).
1-Phosphatidyl-D-myo-inositol 4,5-bisphosphate activates Was.
Was activates Actr2 group (Actr2, Actr3b, Actr3, Arpc5, Arpc5l, Arpc3, Arpc1a, Arpc1b, Arpc2).
Sphk1/Sphk2 activates Sphingosine 1-phosphate.
LOC101701607 binds Syk.
LOC101701607 binds Crkl/Crk (indirect effect).
Syk activates Pik3ca group and Plcg1/Plcg2 by phosphorylation.
Syk indirectly activates Pld1/Pld2, Arf6/101701143 [ARF6] and Vav1/Vav3/Vav2.
Arf6/101701143 [ARF6] activates Pld1/Pld2 and Pip5k1c/Pip5k1a/Pip5k1b.
Vav1/Vav3/Vav2 activates Rac1/Rac2.
Vav1/Vav3/Vav2 indirectly activates Cdc42/101711269 [CDC42].
Cdc42/101711269 [CDC42] activates the complex of Was + Vasp.
Rac1/Rac2 activates Pip5k1c/Pip5k1a/Pip5k1b and Pak1.
Rac1/Rac2 indirectly activates Wasf1/Wasf2/Wasf3 and Arf6/101701143 [ARF6].
Wasf1/Wasf2/Wasf3 activates Actr2 group.
Pak1 activates Limk1/Limk2 by phosphorylation.
Limk1/Limk2 inhibits Cfl1/Cfl2 by phosphorylation.
Crkl/Crk activates Dock1 by binding.
Dock1 activates Rac1/Rac2.
Fcgr2a binds Syk.
Fcgr2a binds Crkl/Crk (indirect effect).
Fcgr1a binds Syk.
Fcgr1a binds Crkl/Crk (indirect effect).
Fcgr2b binds Inpp5d/Inppl1.
Lat binds Pik3ca group.
101696611 [IGH]/101722770 [IGH] activates Fcgr1a, Fcgr2a and LOC101701607 by binding.
Calcium cation activates Prkca/Prkcb/Prkcg and Gsn/Scin.
Prkca/Prkcb/Prkcg activates Pla2g6 and Ncf1.
Asap1/Asap3/Asap2 activates Arf6/101701143 [ARF6].

Genes:
Pip5k1c (101700633): phosphatidylinositol-4-phosphate 5-kinase type 1 gamma [K00889; EC 2.7.1.68]
Pip5k1a (101703623): phosphatidylinositol-4-phosphate 5-kinase type 1 alpha [K00889; EC 2.7.1.68]
Pip5k1b (101726083): phosphatidylinositol-4-phosphate 5-kinase type 1 beta [K00889; EC 2.7.1.68]
Pik3ca (101711934): phosphatidylinositol-4,5-bisphosphate 3-kinase catalytic subunit alpha [K00922; EC 2.7.1.153]
Pik3cd (101712941): phosphatidylinositol-4,5-bisphosphate 3-kinase catalytic subunit delta [K00922; EC 2.7.1.153]
Pik3cb (101715249): phosphatidylinositol-4,5-bisphosphate 3-kinase catalytic subunit beta [K00922; EC 2.7.1.153]
Plpp3 (101699454): phospholipid phosphatase 3 [K01080; EC 3.1.3.4, 3.1.3.113, 3.1.3.114, 3.1.3.115]
Plpp1 (101724889): phospholipid phosphatase 1 [K01080; EC 3.1.3.4, 3.1.3.113, 3.1.3.114, 3.1.3.115]
Plpp2 (101725640): phospholipid phosphatase 2 [K01080; EC 3.1.3.4, 3.1.3.113, 3.1.3.114, 3.1.3.115]
Pld1 (101700438): phospholipase D1 [K01115; EC 3.1.4.4]
Pld2 (101713528): phospholipase D2 [K01115; EC 3.1.4.4]
Plcg1 (101705192): phospholipase C gamma 1 [K01116; EC 3.1.4.11]
Pik3r1 (101703691): phosphoinositide-3-kinase regulatory subunit 1 [K02649]
Pik3r3 (101717096): phosphatidylinositol 3-kinase regulatory subunit gamma [K02649]
Pik3r2 (101718815): phosphoinositide-3-kinase regulatory subunit 2 [K02649]
Prkca (101716044): protein kinase C alpha [K02677; EC 2.7.11.13]
Inpp5d (101711777): inositol polyphosphate-5-phosphatase D [K03084; EC 3.1.3.86]
Raf1 (101721841): Raf-1 proto-oncogene, serine/threonine kinase [K04366; EC 2.7.11.1]
Map2k1 (101715628): mitogen-activated protein kinase kinase 1 [K04368; EC 2.7.12.2]
Mapk3 (101702687): mitogen-activated protein kinase 3 [K04371; EC 2.7.11.24]
Mapk1 (101706099): mitogen-activated protein kinase 1 [K04371; EC 2.7.11.24]
Rac1 (101706434): ras-related C3 botulinum toxin substrate 1 (rho family, small GTP binding protein Rac1) [K04392]
Cdc42 (101701374): cell division cycle 42 [K04393]
101711269: cell division control protein 42 homolog [K04393]
Pak1 (101713465): p21 (RAC1) activated kinase 1 [K04409; EC 2.7.11.1]
Crkl (101705695): CRK like proto-oncogene, adaptor protein [K04438]
Crk (101717585): CRK proto-oncogene, adaptor protein [K04438]
Akt1 (101700695): AKT serine/threonine kinase 1 [K04456; EC 2.7.11.1]
Akt3 (101701289): AKT serine/threonine kinase 3 [K04456; EC 2.7.11.1]
Akt2 (101719164): AKT serine/threonine kinase 2 [K04456; EC 2.7.11.1]
Rps6kb2 (101702911): ribosomal protein S6 kinase B2 [K04688; EC 2.7.11.1]
Rps6kb1 (101724077): ribosomal protein S6 kinase B1 [K04688; EC 2.7.11.1]
Sphk1 (101711606): sphingosine kinase 1 [K04718; EC 2.7.1.91]
Sphk2 (101720879): sphingosine kinase 2 [K04718; EC 2.7.1.91]
Vav1 (101700388): vav guanine nucleotide exchange factor 1 [K05730]
Vav3 (101716743): vav guanine nucleotide exchange factor 3 [K05730]
Vav2 (101721831): vav guanine nucleotide exchange factor 2 [K05730]
Limk1 (101698555): LIM domain kinase 1 [K05743; EC 2.7.11.1]
Limk2 (101698063): LIM domain kinase 2 [K05744; EC 2.7.11.1]
Was (101704700): Wiskott-Aldrich syndrome [K05747]
Wasf2 (101701848): WAS protein family member 2 [K05748]
Wasf1 (101705685): WAS protein family member 1 [K05753]
Arpc5 (101715533): actin related protein 2/3 complex subunit 5 [K05754]
Arpc5l (101716608): actin related protein 2/3 complex subunit 5 like [K05754]
Arpc3 (101719916): actin related protein 2/3 complex subunit 3 [K05756]
Arpc1a (101724607): actin related protein 2/3 complex subunit 1A [K05757]
Arpc1b (101725609): actin related protein 2/3 complex subunit 1B [K05757]
Arpc2 (101711880): actin related protein 2/3 complex subunit 2 [K05758]
Cfl1 (101713836): cofilin 1 [K05765]
Cfl2 (101715697): cofilin 2 [K05765]
Gsn (101708079): gelsolin [K05768]
Scin (101718855): scinderin [K05768]
Lyn (101696753): LYN proto-oncogene, Src family tyrosine kinase [K05854; EC 2.7.10.2]
Syk (101719494): spleen associated tyrosine kinase [K05855; EC 2.7.10.2]
Plcg2 (101715321): phospholipase C gamma 2 [K05859; EC 3.1.4.11]
Prkcd (101718422): protein kinase C delta [K06068; EC 2.7.11.13]
Wasf3 (101719051): WAS protein family member 3 [K06083]
Vasp (101708295): vasodilator-stimulated phosphoprotein [K06274]
LOC101701607 (101701607): low affinity immunoglobulin gamma Fc region receptor III-B [K06463]
Fcgr2a (101700630): Fc fragment of IgG receptor IIa [K06472]
Ptprc (101710515): protein tyrosine phosphatase, receptor type C [K06478; EC 3.1.3.48]
Fcgr1a (101725560): high affinity immunoglobulin gamma Fc receptor I-like [K06498]
101696611: putative V-set and immunoglobulin domain-containing-like protein IGHV4OR15-8 [K06856]
101722770: putative V-set and immunoglobulin domain-containing-like protein IGHV4OR15-8 [K06856]
Lat (101711455): linker for activation of T-cells [K07362]
Rac2 (101725000): ras-related C3 botulinum toxin substrate 2 (rho family, small GTP binding protein Rac2) [K07860]
101701143: ADP-ribosylation factor 6-like [K07941]
Arf6 (101703058): ADP ribosylation factor 6 [K07941]
Ncf1 (101721191): neutrophil cytosolic factor 1 [K08011]
Gab2 (101719954): GRB2 associated binding protein 2 [K08091]
Hck (101709222): HCK proto-oncogene, Src family tyrosine kinase [K08893; EC 2.7.10.2]
Asap1 (101698673): ArfGAP with SH3 domain, ankyrin repeat and PH domain 1 [K12488]
Asap3 (101710691): ArfGAP with SH3 domain, ankyrin repeat and PH domain 3 [K12488]
Asap2 (101721882): ArfGAP with SH3 domain, ankyrin repeat and PH domain 2 [K12488]
Myo10 (101702510): myosin X [K12559]
Fcgr2b (101704179): Fc fragment of IgG receptor IIb [K12560]
Marcks (101712605): myristoylated alanine-rich C-kinase substrate [K12561]
Amph (101708603): amphiphysin [K12562]
Bin1 (101723039): bridging integrator 1 [K12562]
Marcksl1 (101715460): MARCKS-related protein [K13536]
Dock1 (101718612): dedicator of cytokinesis 1 [K13708]
Inppl1 (101698814): inositol polyphosphate phosphatase like 1 [K15909; EC 3.1.3.86]
Jmjd7 (101703792): phospholipase A2 group IVB [K16342; EC 3.1.1.4]
Pla2g4a (101704061): phospholipase A2 group IVA [K16342; EC 3.1.1.4]
Pla2g4e (101705849): phospholipase A2 group IVE [K16342; EC 3.1.1.4]
Pla2g4f (101706202): phospholipase A2 group IVF [K16342; EC 3.1.1.4]
Pla2g4c (101713091): phospholipase A2 group IVC [K16342; EC 3.1.1.4]
Pla2g4d (101717491): phospholipase A2 group IVD [K16342; EC 3.1.1.4]
Pla2g6 (101710669): phospholipase A2 group VI [K16343; EC 3.1.1.4]
Actr2 (101711414): ARP2 actin related protein 2 homolog [K17260]
Prkce (101700837): protein kinase C epsilon [K18050; EC 2.7.11.13]
Actr3b (101696570): ARP3 actin related protein 3 homolog B [K18584]
Actr3 (101718942): ARP3 actin related protein 3 homolog [K18584]
Prkcb (101722702): protein kinase C beta [K19662; EC 2.7.11.13]
Prkcg (101698346): protein kinase C gamma [K19663; EC 2.7.11.13]
Dnm2 (101696596): dynamin 2 [K23484; EC 3.6.5.5]
